Prostaglandin biosynthesis in Diacronema lutheri

Class: Lipid metabolism. Proteins placed by automatic annotation (unreviewed entries).

Member: prostaglandin-E synthase (EC 5.3.99.3). Genes: KFE25_011345 (A0A8J5XKP9)
  prostaglandin H2 = prostaglandin E2 [RHEA:12893]
  prostaglandin H2 = (12S)-hydroxy-(5Z,8E,10E)-heptadecatrienoate + malonaldehyde [RHEA:48644]
